Organism: Hordeum vulgare
Source: MapMan bin assignment (PLAZA 5.0)

Genes assigned to this bin (1):
- Horvu_MOREX_5H01G558100

MapMan bin: Secondary metabolism > phenolics > flavonoid biosynthesis > anthocyanidins > anthocyanidin synthase
Identifier: 9.2.2.10.2
Parent bin: Secondary metabolism > phenolics > flavonoid biosynthesis > anthocyanidins
